Oxidative phosphorylation - Methylosinus sp. C49
KEGG pathway mecq00190
Organism: Methylosinus sp. C49 (Prokaryotes > Bacteria > Alphaproteobacteria > Methylosinus)
Projected from a reference pathway through KEGG orthologs, so not all of it need apply to this organism.
Class: Metabolism > Energy metabolism

## Reactions
Succinate + Quinone => Fumarate + Hydroquinone. Quinone + Succinate <=> Hydroquinone + Fumarate (R02164, EC 1.3.5.1). Catalysed by succinate dehydrogenase flavoprotein subunit: sdhA (MSC49_18230); succinate dehydrogenase iron-sulfur subunit: sdhB (MSC49_18260); succinate dehydrogenase cytochrome b subunit: MSC49_18210; succinate dehydrogenase membrane anchor subunit: sdhD (MSC49_18220).
Ubiquinone + NADH + H+ => Ubiquinol + NAD+. Ubiquinone + NADH + H+ + 4 H+ <=> Ubiquinol + NAD+ + 4 H+ (R11945, EC 7.1.1.2). Catalysed by NADH-quinone oxidoreductase subunit A: nuoA1 (MSC49_28240); NADH-quinone oxidoreductase subunit B: nuoB (MSC49_28230); NADH-quinone oxidoreductase subunit C: nuoC (MSC49_28220); NADH-quinone oxidoreductase subunit D: nuoD_1 (MSC49_21970), nuoD_2 (MSC49_28210); NADH-quinone oxidoreductase subunit E: nuoE_2 (MSC49_28200); NADH-quinone oxidoreductase subunit F: MSC49_28190; NADH-quinone oxidoreductase subunit G: MSC49_28180; NADH-quinone oxidoreductase subunit H: nuoH (MSC49_28170); NADH-quinone oxidoreductase subunit I: nuoI (MSC49_28160); NADH-quinone oxidoreductase subunit J: nuoJ (MSC49_28150); NADH-quinone oxidoreductase subunit K: nuoK (MSC49_28140); NADH-quinone oxidoreductase subunit L: nuoL (MSC49_28130); NADH-quinone oxidoreductase subunit M: MSC49_28120; NADH-quinone oxidoreductase subunit N: nuoN (MSC49_28110).

## Other genes on the map
petA (MSC49_17810): ubiquinol-cytochrome c reductase iron-sulfur subunit [K00411; EC 7.1.1.8]
MSC49_17820: hypothetical protein [K00412]
MSC49_17830: hypothetical protein [K00413]
ctaB (MSC49_35650): protoheme IX farnesyltransferase [K02257; EC 2.5.1.141]
MSC49_35610: cytochrome c oxidase subunit III [K02276; EC 7.1.1.9]
MSC49_35660: cytochrome c oxidase subunit 1 [K02274; EC 7.1.1.9]
coxB (MSC49_35670): cytochrome c oxidase subunit 2 [K02275; EC 7.1.1.9]
ctaG (MSC49_35630): cytochrome c oxidase assembly protein CtaG [K02258]
ctaA (MSC49_18640): heme A synthase [K02259; EC 1.17.99.9]
fixN (MSC49_00600): cytochrome c oxidase subunit 1 [K00404; EC 7.1.1.9]
fixO (MSC49_00610): cytochrome c oxidase, cbb3-type subunit II [K00405]
fixP (MSC49_00620): Cbb3-type cytochrome c oxidase subunit FixP [K00406]
cydA (MSC49_06910): cytochrome bd oxidase subunit I [K00425; EC 7.1.1.7]
cydB (MSC49_06900): cytochrome d ubiquinol oxidase subunit II [K00426; EC 7.1.1.7]
cycA (MSC49_18760): cytochrome c-550 [K08738]
atpA (MSC49_11640): ATP synthase subunit alpha [K02111; EC 7.1.2.2, 7.2.2.1]
atpA2 (MSC49_42010): ATP synthase subunit alpha 2 [K02111; EC 7.1.2.2, 7.2.2.1]
atpD (MSC49_11660): ATP synthase subunit beta [K02112; EC 7.1.2.2, 7.2.2.1]
atpD2 (MSC49_41940): ATP synthase subunit beta 2 [K02112; EC 7.1.2.2, 7.2.2.1]
atpG_1 (MSC49_11650): ATP synthase gamma chain [K02115]
atpG_2 (MSC49_42020): hypothetical protein [K02115]
atpH (MSC49_11630): ATP synthase subunit delta [K02113]
atpC (MSC49_11670): ATP synthase epsilon chain [K02114]
atpC2 (MSC49_41950): ATP synthase epsilon chain 2 [K02114]
atpB (MSC49_07940): ATP synthase subunit a [K02108]
atpB-2 (MSC49_41980): ATP synthase subunit a [K02108]
atpF2 (MSC49_07960): ATP synthase subunit b 2 [K02109]
MSC49_07970: hypothetical protein [K02109]
atpF (MSC49_42000): ATP synthase subunit b [K02109]
MSC49_07950: hypothetical protein [K02110]
atpE-2 (MSC49_41990): ATP synthase subunit c [K02110]
MSC49_27460: plasma-membrane proton-efflux P-type ATPase [K01535; EC 7.1.2.1]
ppa (MSC49_07680): inorganic pyrophosphatase [K01507; EC 3.6.1.1]
ppk (MSC49_25040): polyphosphate kinase [K00937; EC 2.7.4.1]

## Modules complete in this genome
NADH:quinone oxidoreductase, prokaryotes (M00144)
Succinate dehydrogenase, prokaryotes (M00149)
Cytochrome bc1 complex respiratory unit (M00151)
Cytochrome c oxidase, prokaryotes (M00155)
F-type ATPase, prokaryotes and chloroplasts (M00157)
